Terpenoid backbone biosynthesis in Kosakonia radicincitans
Subsystem of 283686.18 (emmamglass/ProbioticsAndWomensHealth), a genome-scale metabolic model of Kosakonia radicincitans. It holds 13 reactions and 12 genes.
The model file names no subsystems; reactions are grouped by the subsystem or pathway that their identifiers have in BiGG, VMH, KEGG or MetaCyc, so a group may be only a fragment of its pathway.
Gene identifiers with a prefix, such as krd:A3780_03085, appear to be sequence matches in KEGG and can belong to other species.

1. 1-Deoxy-D-xylulose-5-phosphate isomeroreductase (rxn19646_c), EC 1.1.1.267
   2-C-methyl-D-erythritol4-phosphate + NADP <=> NADPH + H+ + 1-deoxy-D-xylulose5-phosphate  (cytosol)
   Genes: krd:A3780_03085

2. (E)-4-hydroxy-3-methylbut-2-en-1-yl-diphosphate:oxidized ferredoxin (rxn32619_c), EC 1.17.7.1
   2-C-methyl-D-erythritol2-4-cyclodiphosphate + 2 H+ + 2 Reducedferredoxin <=> 1-Hydroxy-2-methyl-2-butenyl 4-diphosphate + H2O + 2 Oxidizedferredoxin  (cytosol)
   Genes: kor:AWR26_06810

3. (E)-4-hydroxy-3-methylbut-2-en-1-yl diphosphate reductase (rxn26481_c), EC 1.17.1.2
   NADH + H+ + 1-Hydroxy-2-methyl-2-butenyl 4-diphosphate => H2O + NAD + DMAPP  (cytosol)
   Genes: sth:STH1670 or krd:A3780_02450

4. (2E,6E)-farnesyl diphosphate synthetase (rxn38135_c), EC 2.5.1.1
   DMAPP + Isopentenyldiphosphate => PPi + H+ + Geranyldiphosphate  (cytosol)
   Genes: kor:AWR26_19340

5. (2E,6E)-farnesyl diphosphate synthase (rxn38104_c), EC 2.5.1.10
   Isopentenyldiphosphate + Geranyldiphosphate => PPi + H+ + Farnesyldiphosphate  (cytosol)
   Genes: kor:AWR26_19340

6. (2E,6E)-Farnesyl-Diphosphate:Isopentenyl-Diphosphate Farnesyltranstransferase (Adding 5 Isopentenyl Units) (rxn09037_c), EC 2.5.1.90
   5 Isopentenyldiphosphate + Farnesyldiphosphate => 5 PPi + 5 H+ + Farnesylfarnesylgeraniol  (cytosol)
   Genes: krd:A3780_22080

7. Isopentenylpyrophosphate Isomerase (rxn19936_c), EC 5.3.3.2
   Isopentenyldiphosphate <=> DMAPP  (cytosol)
   Genes: fmr:Fuma_04616 or krd:A3780_19875

8. (E)-4-hydroxy-3-methylbut-2-en-1-yl diphosphate reductase (rxn19956_c), EC 1.17.1.2
   NADPH + H+ + 1-Hydroxy-2-methyl-2-butenyl 4-diphosphate => H2O + NADP + Isopentenyldiphosphate  (cytosol)
   Genes: sth:STH1670 or krd:A3780_02450

9. Di-Trans,Poly-Cis-Decaprenyl-Diphosphate:Isopentenyl-Diphosphate (rxn32376_c), EC 2.5.1.31
   trans,trans,cis-Geranylgeranyl diphosphate + 7 Isopentenyldiphosphate => 7 PPi + 7 H+ + Bactoprenyl diphosphate  (cytosol)
   Genes: krd:A3780_03090

10. Isopentenyl Phosphate Kinase (rxn20839_c), EC 2.7.4.-, 2.7.4.26
   Isopentenyl phosphate + ATP + H+ <=> ADP + Isopentenyldiphosphate  (cytosol)

11. 2-C-methyl-D-erythritol 2,4-cyclodiphosphate synthase (rxn28646_c), EC 4.6.1.12
   CMP + 2-C-methyl-D-erythritol2-4-cyclodiphosphate => 2-phospho-4--cytidine5-diphospho-2-C-methyl-D-erythritol  (cytosol)
   Genes: krd:A3780_19285

12. Cdp-Me Kinase (rxn27525_c), EC 2.7.1.148
   4--cytidine5-diphospho-2-C-methyl-D-erythritol + ATP <=> ADP + H+ + 2-phospho-4--cytidine5-diphospho-2-C-methyl-D-erythritol  (cytosol)
   Genes: krd:A3780_12560 or rgl:CS053_13765

13. (R)-Mevalonate:NAD+ oxidoreductase (CoA-acetylating) (rxn01500_c), EC 1.1.1.88
   Mevalonic acid + 2 NAD + CoA <=> 2 NADH + 2 H+ + HMG-CoA  (cytosol)